Urate degradation in Paracoccus tibetensis

Class: Purine metabolism. Proteins placed by automatic annotation (unreviewed entries).

Other members. Genes: SAMN05660710_00552 (A0A1G5CGA2)
